Organism: Homo sapiens
Evidence: text mining, prediction, high-throughput screens or automatic expansion of pathway diagrams; not curated as such by hand

Text-mined or predicted regulation:
Transcription factors without a cited paper, each regulates transcription of [this gene product]: CEBPA, CTCF, EGR1, GATA2, HNF4A, TFAP2C [PAZAR, DoRothEA confidence D]

Intercellular roles and location: ecm, extracellular, secreted

Target: CHADL
Identifier: Q6NUI6
Protein name: Chondroadherin-like protein